One subsystem of EMBL GEMs Nocardiopsis alkaliphila YIM 80379, a genome-scale metabolic model of Nocardiopsis alkaliphila YIM 80379: 11 reactions and 3 genes.
The model file names no subsystems; reactions are grouped by the subsystem or pathway that their identifiers have in BiGG, VMH, KEGG or MetaCyc, so a group may be only a fragment of its pathway.

1. 4-hydroxybenzaldehyde transport via diffusion (extracellular to periplasm)
   4-Hydroxybenzaldehyde [extracellular space] ⇌ 4-Hydroxybenzaldehyde [periplasm]
   Genes: WP_083903562.1

2. 4-Hydroxybenzoate transport (extracellular)
   4-Hydroxybenzoate [extracellular space] ⇌ 4-Hydroxybenzoate [periplasm]
   Genes: WP_083903562.1

3. Arsenate transporter (extracellular to periplasm)
   Arsenate [extracellular space] ⇌ Arsenate [periplasm]
   Genes: WP_083903562.1

4. Benzyl alcohol transport via diffusion (extraorganism to periplasm)
   Benzyl alcohol [periplasm] ⇌ Benzyl alcohol [extracellular space]
   Genes: WP_083903562.1

5. Guanine transport via diffusion (extracellular to periplasm)
   Guanine [extracellular space] ⇌ Guanine [periplasm]
   Genes: WP_083903562.1

6. 4-hydroxyphenylacetate transport via diffusion (extracellular to periplasm)
   4-Hydroxyphenylacetate [extracellular space] ⇌ 4-Hydroxyphenylacetate [periplasm]
   Genes: WP_017605068.1 or WP_017605764.1

7. L-cysteate transport via ABC system  (extracellular to periplasm)
   L-Cysteate [extracellular space] ⇌ L-Cysteate [periplasm]
   Genes: WP_083903562.1

8. Oxalate:Formate antiporter (extracellular to periplasm)
   Oxalate [extracellular space] ⇌ Oxalate [periplasm]
   Genes: WP_083903562.1

9. Protoheme transport irreversible out via diffusion (periplasm to extracellular)
   Protoheme [periplasm] → Protoheme [extracellular space]

10. Propanol transport via diffusion (extracellular to periplasm)
   1-Propanol [extracellular space] ⇌ 1-Propanol [periplasm]
   Genes: WP_083903562.1

11. Toluene  outer membrane porin transport
   Toluene [extracellular space] ⇌ Toluene [periplasm]
   Genes: WP_083903562.1

Subsystem: Transport, Outer Membrane